Carbon fixation pathways in prokaryotes - Collinsella stercoris
KEGG pathway cstc00720
Organism: Collinsella stercoris (Prokaryotes > Bacteria > Actinomycetota > Collinsella)
The steps and any description are KEGG's general ones. This genome's genes are matched to them by orthology.
Class: Metabolism > Energy metabolism

[Phosphate acetyltransferase-acetate kinase pathway, acetyl-CoA => acetate (module M00579, complete in this genome)]
1. Acetyl-CoA <=> Acetyl phosphate. Acetyl-CoA + Orthophosphate <=> CoA + Acetyl phosphate (R00230, EC 2.3.1.8). Catalysed by phosphate acetyltransferase: pta (LK434_04795).
2. Acetyl phosphate <=> Acetate. ATP + Acetate <=> ADP + Acetyl phosphate (R00315, EC 2.7.2.1). Catalysed by acetate kinase: LK434_04805.

[Further reactions]
- Acetyl-CoA => Pyruvate. 2 Reduced ferredoxin + Acetyl-CoA + CO2 + 2 H+ <=> 2 Oxidized ferredoxin + Pyruvate + CoA (R01196, EC 1.2.7.1). Catalysed by pyruvate-ferredoxin/flavodoxin oxidoreductase: nifJ (LK434_07835).
- Acetyl-CoA => Pyruvate. Pyruvate + CoA + Oxidized flavodoxin <=> Acetyl-CoA + CO2 + Reduced flavodoxin (R10866, EC 1.2.8.1). Catalysed by pyruvate-ferredoxin/flavodoxin oxidoreductase: nifJ.
- Phosphoenolpyruvate => Oxaloacetate. Orthophosphate + Oxaloacetate <=> H2O + Phosphoenolpyruvate + CO2 (R00345, EC 4.1.1.31). Catalysed by phosphoenolpyruvate carboxylase: LK434_00060.
- Isocitrate => cis-Aconitate. Isocitrate <=> cis-Aconitate + H2O (R01900, EC 4.2.1.3). Catalysed by aconitate hydratase: LK434_05340.
- cis-Aconitate => Citrate. Citrate <=> cis-Aconitate + H2O (R01325, EC 4.2.1.3). Catalysed by aconitate hydratase: LK434_05340.
- Formate + Tetrahydrofolate => 10-Formyltetrahydrofolate. Tetrahydrofolate + Formate + ATP <=> ADP + Orthophosphate + 10-Formyltetrahydrofolate (R00943, EC 6.3.4.3). Catalysed by formate--tetrahydrofolate ligase: LK434_01375.
- 10-Formyltetrahydrofolate => 5,10-Methenyltetrahydrofolate. 5,10-Methenyltetrahydrofolate + H2O <=> 10-Formyltetrahydrofolate + H+ (R01655, EC 3.5.4.9). Catalysed by methylenetetrahydrofolate dehydrogenase (NADP+) / methenyltetrahydrofolate cyclohydrolase: folD (LK434_01380).
- 5,10-Methenyltetrahydrofolate => 5,10-Methylenetetrahydrofolate. 5,10-Methylenetetrahydrofolate + NADP+ <=> 5,10-Methenyltetrahydrofolate + NADPH (R01220, EC 1.5.1.5). Catalysed by methylenetetrahydrofolate dehydrogenase (NADP+) / methenyltetrahydrofolate cyclohydrolase: folD.
- 5,10-Methylenetetrahydrofolate => 5-Methyltetrahydrofolate. 5-Methyltetrahydrofolate + NAD+ <=> 5,10-Methylenetetrahydrofolate + NADH + H+ (R07168, EC 1.5.1.54). Catalysed by methylenetetrahydrofolate reductase (NADH): LK434_00205.

[Modules complete in this genome]
- Phosphate acetyltransferase-acetate kinase pathway, acetyl-CoA => acetate (M00579)
